Citric Acid Cycle in Lactobacillus ghanensis DSM 18630
Subsystem of EMBL GEMs Lactobacillus ghanensis DSM 18630, a genome-scale metabolic model of Lactobacillus ghanensis DSM 18630. It holds 11 reactions and 11 genes.
The model file names no subsystems; reactions are grouped by the subsystem or pathway that their identifiers have in BiGG, VMH, KEGG or MetaCyc, so a group may be only a fragment of its pathway.

reaction | equation | compartment | EC | gene rule | PMID
AKGDb: Oxoglutarate dehydrogenase (dihydrolipoamide S-succinyltransferase) | CoA + S Succinyldihydrolipoamide -> Succinyl-CoA + Dihydrolipoamide | cytosol | 2.3.1.61 | - | -
SUCOAS: Succinyl-CoA synthetase (ADP-forming) | ATP + CoA + Succinate <-> ADP + Phosphate + Succinyl-CoA | cytosol | 6.2.1.5 | - | -
FUM: Fumarase | Fumarate + H2O <-> L-Malate | cytosol | 4.2.1.2 | FC89_RS04450 [WP_057871348_1] | -
MDH: Malate dehydrogenase | L-Malate + NAD+ <-> H+ + NADH + Oxaloacetate | cytosol | 1.1.1.37 | FC89_RS06305 [WP_057871703_1] or FC89_RS06490 [WP_057871737_1] | -
CS: Citrate synthase | Acetyl-CoA + H2O + Oxaloacetate -> Citrate + CoA + H+ | cytosol | 2.3.3.3 | FC89_RS10310 [WP_057872476_1] | -
ACONT: Aconitase | Citrate <-> Isocitrate | cytosol | 4.2.1.3 | FC89_RS06285 [WP_057871699_1] or acnA [WP_057872477_1] | -
ACONTb: Aconitase (half-reaction B, Isocitrate hydro-lyase) | Cis-Aconitate + H2O <-> Isocitrate | cytosol | 4.2.1.3 | FC89_RS06285 [WP_057871699_1] or acnA [WP_057872477_1] | -
ICDHyr: Isocitrate dehydrogenase (NADP) | Isocitrate + NADP+ <-> 2-Oxoglutarate + CO2 + NADPH | cytosol | 1.1.1.42 | icd [WP_057872475_1] | -
OXGDC: 2 oxoglutarate decarboxylase | 2-Oxoglutarate + H+ -> CO2 + Succinic semialdehyde | cytosol | 4.1.1.71 | menD [WP_057871344_1] | -
ACONTa: Aconitase (half-reaction A, Citrate hydro-lyase) | Citrate <-> Cis-Aconitate + H2O | cytosol | 4.2.1.3 | FC89_RS06285 [WP_057871699_1] or acnA [WP_057872477_1] | -
CITL: Citrate lyase | Citrate -> Acetate + Oxaloacetate | cytosol | 4.1.3.6 | citF [WP_057871352_1] and citD [WP_057871353_1] and WP_057871542.1 | -